A KEGG organism pathway
Organism: Corynebacterium halotolerans (Prokaryotes > Bacteria > Actinomycetota > Corynebacterium)
Projected from a reference pathway through KEGG orthologs, so not all of it need apply to this organism.

[Interactions and regulation (reference wiring, genes placed by orthology)]
Orthophosphate is linked to the complex of A605_11805 [pstB] + A605_11810 [pstA] + A605_11815 [pstC] + A605_11820 [pstS] (relation type not given).
Nitrate/Nitrite/Cyanate is linked to the complex of A605_11210 [nrtC] + A605_11205 [nrtB] + A605_11200 [nrtA] (relation type not given).
Orthophosphoric monoester is linked to the complex of A605_10585 [phnC] + A605_10580 [phnE] + A605_10590 [phnD] (relation type not given).
Lipopolysaccharide is linked to the complex of A605_01325 [wzt] + A605_01330 [wzm] (relation type not given).
Teichoic acid is linked to the complex of A605_10245 [tagH] + A605_10250 [tagG] (relation type not given).
Hemine is linked to the complex of A605_13695 [hrtA] + A605_13700 [hrtB] (relation type not given).
Molybdate is linked to the complex of A605_06030 [modC] + A605_06035 [modA] (relation type not given).
L-Glutamate is linked to the complex of A605_08450 [gluA] + A605_08465 [gluD] + A605_08460 [gluC] + A605_08455 [gluB] (relation type not given).
Maltose/Maltodextrin is linked to A605_03495 [msmX] (relation type not given).
Betaine/Choline/L-Proline is linked to A605_08390 [proX] (relation type not given).
Betaine/Choline/L-Proline is linked to the complex of A605_12670 [opuA] + A605_12660 [opuBD]/A605_12665 [opuBD] + A605_12655 [opuC] (relation type not given).
Galactose oligosaccharide/Cyclomaltodextrin/Maltodextrin is linked to A605_03495 [msmX] (relation type not given).
Melibiose/Raffinose/Isomaltotriose is linked to A605_03495 [msmX] (relation type not given).
Mannitol/D-Sorbitol is linked to A605_03495 [msmX] (relation type not given).
D-Methionine is linked to the complex of A605_03070 [metN] + A605_03065 [metI] + A605_03075 [metQ] (relation type not given).
Sucrose/Maltose/alpha,alpha-Trehalose is linked to A605_03495 [msmX] (relation type not given).
alpha,alpha-Trehalose/Maltose is linked to the complex of A605_03480 [thuG] + A605_03485 [thuF] + A605_03490 [thuE] (relation type not given).
Cellobiose is linked to A605_03495 [msmX] (relation type not given).
alpha-1,5-L-Arabinobiose/alpha-1,5-L-Arabinotriose/alpha-1,5-L-Arabinotetraose is linked to A605_03495 [msmX] (relation type not given).
Chitobiose is linked to A605_03495 [msmX] (relation type not given).
Coelichelin/Fe-enterobactin is linked to the complex of A605_03155 [fagD]/A605_10805 [fagD] + ferrichrysobactin transporter/A605_03150 [fepD] + A605_03140 [fepC] + A605_03145 [fepG]/A605_10795 [fepG] (relation type not given).
D-Glucose/D-Mannose is linked to A605_03495 [msmX] (relation type not given).
AI-2/D-Ribose/D-Xylose is linked to the complex of A605_10660 [rbsA] + A605_10665 [rbsC] + A605_10670 [rbsB] (relation type not given).
Biotin is linked to the complex of A605_08495 [bioN] + A605_08490 [bioM] + A605_08485 [bioY] (relation type not given).
Biotin is linked to the complex of A605_05430 [ecfT] + A605_08485 [bioY] (relation type not given).

[Genes]
A605_11200: hypothetical protein [K15576]
A605_11205: hypothetical protein [K15577]
A605_11210: nitrate transport ATP-binding protein [K15578; EC 7.3.2.4]
A605_06035: putative molybdate transport system solute-binding protein [K02020]
A605_06030: molybdate transport system permease [K02017; EC 7.3.2.5]
A605_08390: hypothetical protein [K02002]
A605_12655: putative substrate-binding protein [K05845]
A605_12660: ABC-type proline/glycine betaine transporter, permease [K05846]
A605_12665: ABC transporter, permease protein [K05846]
A605_12670: ABC transporter ATP-binding subunit [K05847; EC 7.6.2.9]
A605_03495: ABC transporter ATP-binding protein [K10112; EC 7.5.2.-]
A605_03490: hypothetical protein [K10236]
A605_03485: ABC transporter permease [K10237]
A605_03480: sugar ABC transporter permease [K10238]
A605_10670: hypothetical protein [K10439]
A605_10665: hypothetical protein [K10440]
A605_10660: ABC-type sugar (aldose) transport system, ATPase component [K10441; EC 7.5.2.7]
A605_10675: D-ribose pyranase [K06726; EC 5.4.99.62]
A605_11820: phosphate-binding protein [K02040]
A605_11815: phosphate uptake system permease [K02037]
A605_11810: phosphate ABC transporter permease [K02038]
A605_11805: phosphate transporter ATP-binding protein [K02036; EC 7.3.2.1]
A605_10590: hypothetical protein [K02044]
A605_10580: hypothetical protein [K02042]
A605_10585: phosphonate ABC transporter ATPase [K02041; EC 7.3.2.2]
A605_08455: glutamate-binding protein GluB [K10005]
A605_08460: glutamate transport system permease GluC [K10006]
A605_08465: glutamate transporter permease GluD [K10007]
A605_08450: glutamate transporter ATP-binding protein GluA [K10008; EC 7.4.2.1]
A605_03075: hypothetical protein [K02073]
A605_03065: methionine ABC transport system, permease [K02072]
A605_03070: ABC transporter ATP-binding protein [K02071]
A605_03155: Fe3+-hydroxamate ABC transporter periplasmic protein [K25286]
A605_10805: putative iron-siderophore ABC transportersubstrate-binding protein [K25286]
A605_03150: hypothetical protein [K23186]
ferrichrysobactin transporter (A605_10800): ABC permease, inner membrane protein [K23186]
A605_03145: ABC-type cobalamin/Fe3+-siderophores transport system, permease component [K23187]
A605_10795: ABC transporter permease [K23187]
A605_03140: hypothetical protein [K23188; EC 7.2.2.17, 7.2.2.-]
A605_08485: BioY family protein [K03523]
A605_08495: cobalt subfamily permease [K16783]
A605_08490: ABC transport system, ATP-binding protein [K16784; EC 7.6.2.-]
A605_05430: hypothetical protein [K16785]
A605_01330: ABC transporter permease [K09690]
A605_01325: hypothetical protein [K09691; EC 7.5.2.14]
A605_10250: ABC transporter permease [K09692]
A605_10245: ABC transporter [K09693; EC 7.5.2.4]
A605_13700: Macrolide export ATP-binding/permease macB [K09813]
A605_13695: antimicrobial peptide ABC transporter ATPase [K09814; EC 7.6.2.-]
A605_03945: cell division protein FtsX [K09811]
A605_03940: cell division ATP-binding protein [K09812]
A605_14417: ATP-binding/permease protein cydC [K16012]
A605_14412: ATP-binding/permease protein cydD [K16013]
A605_06945: ABC transporter permease [K18230]
A605_09375: ABC transporter ATPase [K18230]

Name of this pathway: ABC transporters - Corynebacterium halotolerans
KEGG pathway chn02010
Class: Environmental Information Processing > Membrane transport

The ATP-binding cassette (ABC) transporters form one of the largest known protein families, and are widespread in bacteria, archaea, and eukaryotes. They couple ATP hydrolysis to active transport of a wide variety of substrates such as ions, sugars, lipids, sterols, peptides, proteins, and drugs. The structure of a prokaryotic ABC transporter usually consists of three components; typically two integral membrane proteins each having six transmembrane segments, two peripheral proteins that bind and hydrolyze ATP, and a periplasmic (or lipoprotein) substrate-binding protein. Many of the genes for the three components form operons as in fact observed in many bacterial and archaeal genomes. On the other hand, in a typical eukaryotic ABC transporter, the membrane spanning protein and the ATP-binding protein are fused, forming a multi-domain protein with the membrane-spanning domain (MSD) and the nucleotide-binding domain (NBD).
